Organism: Pythium oligandrum. Proteins placed by automatic annotation (unreviewed entries).

Sub-pathway: acetoacetyl-CoA from succinyl-CoA
Step 1 of 1: 3-oxoacid CoA-transferase (EC 2.8.3.5). Genes: Poli38472_012499 (A0A8K1CQZ9)
  a 3-oxo acid + succinyl-CoA = a 3-oxoacyl-CoA + succinate [RHEA:24564]

Pathway: succinyl-CoA degradation (ketone metabolism) in Pythium oligandrum.
